# Protein biosynthesis > organelle machinery > mitochondrial ribosome > large ribosomal subunit proteome > component mtRPL14

Organism: Brachypodium distachyon
Source: MapMan bin assignment (PLAZA 5.0)

Genes assigned to this bin (2):
- LOC100827819 (50S ribosomal protein HLP, mitochondrial)
- LOC100833072 (50S ribosomal protein HLP, mitochondrial)

Identifier: 17.7.1.1.13
Parent bin: Protein biosynthesis > organelle machinery > mitochondrial ribosome > large ribosomal subunit proteome
